Pathway: Peroxisome - Enterococcus saccharolyticus
KEGG pathway esy04146
Organism: Enterococcus saccharolyticus (Prokaryotes > Bacteria > Bacilli > Enterococcus)
The steps and any description are KEGG's general ones. This genome's genes are matched to them by orthology.
Only part of this genome's gene assignments is listed here.
Class: Cellular Processes > Transport and catabolism

Genes
  icd (ACMHDP_07665): isocitrate dehydrogenase [K00031; EC 1.1.1.42]
  mvk (ACMHDP_10765): mevalonate kinase [K00869; EC 2.7.1.36]
